RNA processing > RNA surveillance > exosome complex > EXO9 core complex > component RRP43
Cucumis sativus L., MapMan bin assignment (PLAZA 5.0)

Identifier: 16.4.1.1.4
Parent bin: RNA processing > RNA surveillance > exosome complex > EXO9 core complex

Genes assigned to this bin (1):
- CsaV3_4G011700
